Pentose phosphate pathway in Candidatus Nomurabacteria bacterium

Genome GCA_016699085.1 (Other_Bacteria); 2 of 8 orthologous groups present.

- Rpe, Ribulose-5-phosphate 3-epimerase (COG0036; EC 5.1.3.1): IPF86_04015 (QQR50216.1, 230 aa)
  D-ribulose 5-phosphate = D-xylulose 5-phosphate
- RpiB, Ribose 5-phosphate isomerase B (COG0698; EC 5.3.1.6): IPF86_04025 (QQR50218.1, 147 aa)
  aldehydo-D-ribose 5-phosphate = D-ribulose 5-phosphate
Not found in this genome: Zwf (COG0364), Pgl (COG0363), Gnd (COG0362), RpiA (COG0120), TktA (COG0021), TalB (COG0176)
